A KEGG organism pathway
Organism: Bacteroides zhangwenhongii (Prokaryotes > Bacteria > Bacteroidota > Bacteroides)
Genes are placed on KEGG's reference pathway by orthology. The organism may not use every step.
Only part of this genome's gene assignments is listed here.

Reaction sequence 1 (genes listed for only part of it):
1) Pyruvate => (S)-2-Acetolactate. (S)-2-Acetolactate + CO2 <=> 2 Pyruvate (R00226, EC 2.2.1.6). Catalysed by acetolactate synthase I/III small subunit: ilvN (ACNOHN_23810).
2) (S)-2-Acetolactate <=> 3-Hydroxy-3-methyl-2-oxobutanoic acid (R05071, EC 1.1.1.86). Catalysed by ketol-acid reductoisomerase: ilvC (ACNOHN_23800).
3) 3-Hydroxy-3-methyl-2-oxobutanoic acid <=> (R)-2,3-Dihydroxy-3-methylbutanoate. (R)-2,3-Dihydroxy-3-methylbutanoate + NADP+ <=> 3-Hydroxy-3-methyl-2-oxobutanoic acid + NADPH + H+ (R04440, EC 1.1.1.86). Catalysed by ketol-acid reductoisomerase: ilvC.
- Alternative to steps 2-3: (S)-2-Acetolactate => (R)-2,3-Dihydroxy-3-methylbutanoate. (R)-2,3-Dihydroxy-3-methylbutanoate + NADP+ <=> (S)-2-Acetolactate + NADPH + H+ (R04439, EC 1.1.1.86). Catalysed by ketol-acid reductoisomerase: ilvC.
4) (R)-2,3-Dihydroxy-3-methylbutanoate => 3-Methyl-2-oxobutanoic acid. (R)-2,3-Dihydroxy-3-methylbutanoate <=> 3-Methyl-2-oxobutanoic acid + H2O (R04441, EC 4.2.1.9). Catalysed by dihydroxy-acid dehydratase: ilvD (ACNOHN_23820).
5) 3-Methyl-2-oxobutanoic acid => L-Valine. Reaction R01214.
6) New starting compound: 2-Oxobutanoate => (S)-2-Aceto-2-hydroxybutanoate. Pyruvate + 2-Oxobutanoate <=> (S)-2-Aceto-2-hydroxybutanoate + CO2 (R08648, EC 2.2.1.6). Catalysed by acetolactate synthase I/III small subunit: ilvN.
7) (S)-2-Aceto-2-hydroxybutanoate <=> (R)-3-Hydroxy-3-methyl-2-oxopentanoate (R05069, EC 1.1.1.86). Catalysed by ketol-acid reductoisomerase: ilvC.
8) (R)-3-Hydroxy-3-methyl-2-oxopentanoate <=> (R)-2,3-Dihydroxy-3-methylpentanoate. (R)-2,3-Dihydroxy-3-methylpentanoate + NADP+ <=> (R)-3-Hydroxy-3-methyl-2-oxopentanoate + NADPH + H+ (R05068, EC 1.1.1.86). Catalysed by ketol-acid reductoisomerase: ilvC.
9) (R)-2,3-Dihydroxy-3-methylpentanoate => (S)-3-Methyl-2-oxopentanoic acid. (R)-2,3-Dihydroxy-3-methylpentanoate <=> (S)-3-Methyl-2-oxopentanoic acid + H2O (R05070, EC 4.2.1.9). Catalysed by dihydroxy-acid dehydratase: ilvD.
10) (S)-3-Methyl-2-oxopentanoic acid => L-Isoleucine. Reaction R02199.

Reaction sequence 2 (genes listed for only part of it):
1) Pyruvate => (R)-2-Methylmalate. Reaction R07399.
2) (R)-2-Methylmalate => 2-Methylmaleate. (R)-2-Methylmalate <=> 2-Methylmaleate + H2O (R03896, EC 4.2.1.35). Catalysed by 3-isopropylmalate/(R)-2-methylmalate dehydratase large subunit: leuC (ACNOHN_22970); 3-isopropylmalate/(R)-2-methylmalate dehydratase small subunit: leuD (ACNOHN_22965).
3) 2-Methylmaleate => D-erythro-3-Methylmalate. 2-Methylmaleate + H2O <=> D-erythro-3-Methylmalate (R03898, EC 4.2.1.35). Catalysed by 3-isopropylmalate/(R)-2-methylmalate dehydratase large subunit: leuC; 3-isopropylmalate/(R)-2-methylmalate dehydratase small subunit: leuD.
4) D-erythro-3-Methylmalate => 2-Oxobutanoate. 2-Oxobutanoate + CO2 + NADH + H+ <=> D-erythro-3-Methylmalate + NAD+ (R00994, EC 1.1.1.85). Catalysed by 3-isopropylmalate dehydrogenase: leuB (ACNOHN_22955).

Reaction sequence 3 (genes listed for only part of it):
1) 3-Methyl-2-oxobutanoic acid + Acetyl-CoA => alpha-Isopropylmalate. Reaction R01213.
2) alpha-Isopropylmalate <=> (2R,3S)-3-Isopropylmalate. alpha-Isopropylmalate <=> 2-Isopropylmaleate + H2O (R03968, EC 4.2.1.33). Catalysed by 3-isopropylmalate/(R)-2-methylmalate dehydratase large subunit: leuC; 3-isopropylmalate/(R)-2-methylmalate dehydratase small subunit: leuD. Then: (2R,3S)-3-Isopropylmalate <=> 2-Isopropylmaleate + H2O (R04001, EC 4.2.1.33). Catalysed by 3-isopropylmalate/(R)-2-methylmalate dehydratase large subunit: leuC; 3-isopropylmalate/(R)-2-methylmalate dehydratase small subunit: leuD.
3) (2R,3S)-3-Isopropylmalate => 4-Methyl-2-oxopentanoate. (2R,3S)-3-Isopropylmalate + NAD+ <=> (2S)-2-Isopropyl-3-oxosuccinate + NADH + H+ (R04426, EC 1.1.1.85). Catalysed by 3-isopropylmalate dehydrogenase: leuB. Then: 4-Methyl-2-oxopentanoate + CO2 <=> (2S)-2-Isopropyl-3-oxosuccinate (R01652). Non-enzymatic.

This pathway is Valine, leucine and isoleucine biosynthesis - Bacteroides zhangwenhongii.
KEGG pathway bza00290
Class: Metabolism > Amino acid metabolism

Modules complete in this genome:
- Valine/isoleucine biosynthesis, pyruvate => valine / 2-oxobutanoate => isoleucine (M00019)
- Isoleucine biosynthesis, pyruvate => 2-oxobutanoate (M00535)
- Leucine biosynthesis, 2-oxoisovalerate => 2-oxoisocaproate (M00432)
